A KEGG organism pathway
Organism: Garra rufa (doctor fish) (Eukaryotes > Animals > Fishes > Cypriniformes) (part 9 of 15)
Genes are placed on KEGG's reference pathway by orthology. The organism may not use every step.

Genes:
* 141311691: 5S ribosomal RNA [K01981]
* 141311692: 5S ribosomal RNA [K01981]
* 141311693: 5S ribosomal RNA [K01981]
* 141311694: 5S ribosomal RNA [K01981]
* 141311695: 5S ribosomal RNA [K01981]
* 141311696: 5S ribosomal RNA [K01981]
* 141311697: 5S ribosomal RNA [K01981]
* 141311698: 5S ribosomal RNA [K01981]
* 141311699: 5S ribosomal RNA [K01981]
* 141311700: 5S ribosomal RNA [K01981]
* 141311701: 5S ribosomal RNA [K01981]
* 141311702: 5S ribosomal RNA [K01981]
* 141311703: 5S ribosomal RNA [K01981]
* 141311704: 5S ribosomal RNA [K01981]
* 141311708: 5S ribosomal RNA [K01981]
* 141311719: 5S ribosomal RNA [K01981]
* 141311730: 5S ribosomal RNA [K01981]
* 141311741: 5S ribosomal RNA [K01981]
* 141311753: 5S ribosomal RNA [K01981]
* 141311764: 5S ribosomal RNA [K01981]
* 141311775: 5S ribosomal RNA [K01981]
* 141311786: 5S ribosomal RNA [K01981]
* 141311797: 5S ribosomal RNA [K01981]
* 141311808: 5S ribosomal RNA [K01981]
* 141311819: 5S ribosomal RNA [K01981]
* 141311830: 5S ribosomal RNA [K01981]
* 141311841: 5S ribosomal RNA [K01981]
* 141311852: 5S ribosomal RNA [K01981]
* 141311863: 5S ribosomal RNA [K01981]
* 141311874: 5S ribosomal RNA [K01981]
* 141311885: 5S ribosomal RNA [K01981]
* 141311896: 5S ribosomal RNA [K01981]
* 141311907: 5S ribosomal RNA [K01981]
* 141311919: 5S ribosomal RNA [K01981]
* 141311930: 5S ribosomal RNA [K01981]
* 141311952: 5S ribosomal RNA [K01981]
* 141311963: 5S ribosomal RNA [K01981]
* 141311974: 5S ribosomal RNA [K01981]
* 141311985: 5S ribosomal RNA [K01981]
* 141311996: 5S ribosomal RNA [K01981]
* 141312007: 5S ribosomal RNA [K01981]
* 141312018: 5S ribosomal RNA [K01981]
* 141312029: 5S ribosomal RNA [K01981]
* 141312040: 5S ribosomal RNA [K01981]
* 141312051: 5S ribosomal RNA [K01981]
* 141312062: 5S ribosomal RNA [K01981]
* 141312073: 5S ribosomal RNA [K01981]
* 141312085: 5S ribosomal RNA [K01981]
* 141312096: 5S ribosomal RNA [K01981]
* 141312107: 5S ribosomal RNA [K01981]
* 141312118: 5S ribosomal RNA [K01981]
* 141312129: 5S ribosomal RNA [K01981]
* 141312140: 5S ribosomal RNA [K01981]
* 141312151: 5S ribosomal RNA [K01981]
* 141312162: 5S ribosomal RNA [K01981]
* 141312173: 5S ribosomal RNA [K01981]
* 141312184: 5S ribosomal RNA [K01981]
* 141312195: 5S ribosomal RNA [K01981]
* 141312206: 5S ribosomal RNA [K01981]
* 141312217: 5S ribosomal RNA [K01981]
* 141312228: 5S ribosomal RNA [K01981]
* 141312239: 5S ribosomal RNA [K01981]
* 141312251: 5S ribosomal RNA [K01981]
* 141312262: 5S ribosomal RNA [K01981]
* 141312273: 5S ribosomal RNA [K01981]
* 141312284: 5S ribosomal RNA [K01981]
* 141312295: 5S ribosomal RNA [K01981]
* 141312306: 5S ribosomal RNA [K01981]
* 141312317: 5S ribosomal RNA [K01981]
* 141312328: 5S ribosomal RNA [K01981]
* 141312339: 5S ribosomal RNA [K01981]
* 141312350: 5S ribosomal RNA [K01981]
* 141312361: 5S ribosomal RNA [K01981]
* 141312372: 5S ribosomal RNA [K01981]
* 141312383: 5S ribosomal RNA [K01981]
* 141312394: 5S ribosomal RNA [K01981]
* 141312405: 5S ribosomal RNA [K01981]
* 141312417: 5S ribosomal RNA [K01981]
* 141312428: 5S ribosomal RNA [K01981]
* 141312439: 5S ribosomal RNA [K01981]
* 141312450: 5S ribosomal RNA [K01981]
* 141312461: 5S ribosomal RNA [K01981]
* 141312472: 5S ribosomal RNA [K01981]
* 141312483: 5S ribosomal RNA [K01981]
* 141312494: 5S ribosomal RNA [K01981]
* 141312505: 5S ribosomal RNA [K01981]
* 141312516: 5S ribosomal RNA [K01981]
* 141312527: 5S ribosomal RNA [K01981]
* 141312538: 5S ribosomal RNA [K01981]
* 141312549: 5S ribosomal RNA [K01981]
* 141312560: 5S ribosomal RNA [K01981]
* 141312571: 5S ribosomal RNA [K01981]
* 141312584: 5S ribosomal RNA [K01981]
* 141312595: 5S ribosomal RNA [K01981]
* 141312606: 5S ribosomal RNA [K01981]
* 141312617: 5S ribosomal RNA [K01981]
* 141312628: 5S ribosomal RNA [K01981]
* 141312639: 5S ribosomal RNA [K01981]
* 141312650: 5S ribosomal RNA [K01981]
* 141312661: 5S ribosomal RNA [K01981]
* 141312672: 5S ribosomal RNA [K01981]
* 141312748: 5S ribosomal RNA [K01981]
* 141312856: 5S ribosomal RNA [K01981]
* 141312879: 5S ribosomal RNA [K01981]
* 141312890: 5S ribosomal RNA [K01981]
* 141312901: 5S ribosomal RNA [K01981]
* 141312912: 5S ribosomal RNA [K01981]
* 141312923: 5S ribosomal RNA [K01981]
* 141312934: 5S ribosomal RNA [K01981]
* 141312945: 5S ribosomal RNA [K01981]
* 141312956: 5S ribosomal RNA [K01981]
* 141312967: 5S ribosomal RNA [K01981]
* 141312978: 5S ribosomal RNA [K01981]
* 141312989: 5S ribosomal RNA [K01981]
* 141313000: 5S ribosomal RNA [K01981]
* 141313011: 5S ribosomal RNA [K01981]
* 141313022: 5S ribosomal RNA [K01981]
* 141313033: 5S ribosomal RNA [K01981]
* 141313045: 5S ribosomal RNA [K01981]
* 141313056: 5S ribosomal RNA [K01981]
* 141313067: 5S ribosomal RNA [K01981]
* 141313078: 5S ribosomal RNA [K01981]
* 141313089: 5S ribosomal RNA [K01981]
* 141313100: 5S ribosomal RNA [K01981]
* 141313111: 5S ribosomal RNA [K01981]
* 141313122: 5S ribosomal RNA [K01981]
* 141313133: 5S ribosomal RNA [K01981]
* 141313144: 5S ribosomal RNA [K01981]
* 141313155: 5S ribosomal RNA [K01981]
* 141313166: 5S ribosomal RNA [K01981]
* 141313177: 5S ribosomal RNA [K01981]
* 141313188: 5S ribosomal RNA [K01981]
* 141313199: 5S ribosomal RNA [K01981]
* 141313211: 5S ribosomal RNA [K01981]
* 141313222: 5S ribosomal RNA [K01981]
* 141313233: 5S ribosomal RNA [K01981]
* 141313244: 5S ribosomal RNA [K01981]
* 141313255: 5S ribosomal RNA [K01981]
* 141313266: 5S ribosomal RNA [K01981]
* 141313277: 5S ribosomal RNA [K01981]
* 141313288: 5S ribosomal RNA [K01981]
* 141313299: 5S ribosomal RNA [K01981]
* 141313310: 5S ribosomal RNA [K01981]
* 141313321: 5S ribosomal RNA [K01981]
* 141313329: 5S ribosomal RNA [K01981]
* 141313335: 5S ribosomal RNA [K01981]
* 141313340: 5S ribosomal RNA [K01981]
* 141313344: 5S ribosomal RNA [K01981]
* 141313347: 5S ribosomal RNA [K01981]
* 141313355: 5S ribosomal RNA [K01981]
* 141313359: 5S ribosomal RNA [K01981]
* 141313367: 5S ribosomal RNA [K01981]
* 141313372: 5S ribosomal RNA [K01981]
* 141313378: 5S ribosomal RNA [K01981]
* 141313384: 5S ribosomal RNA [K01981]
* 141313389: 5S ribosomal RNA [K01981]
* 141313396: 5S ribosomal RNA [K01981]
* 141313400: 5S ribosomal RNA [K01981]
* 141313403: 5S ribosomal RNA [K01981]
* 141313409: 5S ribosomal RNA [K01981]
* 141313411: 5S ribosomal RNA [K01981]
* 141313421: 5S ribosomal RNA [K01981]
* 141313422: 5S ribosomal RNA [K01981]
* 141313433: 5S ribosomal RNA [K01981]
* 141313434: 5S ribosomal RNA [K01981]
* 141313444: 5S ribosomal RNA [K01981]
* 141313446: 5S ribosomal RNA [K01981]
* 141313455: 5S ribosomal RNA [K01981]
* 141313458: 5S ribosomal RNA [K01981]
* 141313466: 5S ribosomal RNA [K01981]
* 141313470: 5S ribosomal RNA [K01981]
* 141313477: 5S ribosomal RNA [K01981]
* 141313482: 5S ribosomal RNA [K01981]
* 141313488: 5S ribosomal RNA [K01981]
* 141313494: 5S ribosomal RNA [K01981]
* 141313499: 5S ribosomal RNA [K01981]
* 141313504: 5S ribosomal RNA [K01981]
* 141313505: 5S ribosomal RNA [K01981]
* 141313506: 5S ribosomal RNA [K01981]
* 141313507: 5S ribosomal RNA [K01981]
* 141313508: 5S ribosomal RNA [K01981]
* 141313509: 5S ribosomal RNA [K01981]
* 141313510: 5S ribosomal RNA [K01981]
* 141313511: 5S ribosomal RNA [K01981]
* 141313512: 5S ribosomal RNA [K01981]
* 141313513: 5S ribosomal RNA [K01981]
* 141313514: 5S ribosomal RNA [K01981]
* 141313515: 5S ribosomal RNA [K01981]
* 141313516: 5S ribosomal RNA [K01981]
* 141313517: 5S ribosomal RNA [K01981]
* 141313518: 5S ribosomal RNA [K01981]
* 141313519: 5S ribosomal RNA [K01981]
* 141313520: 5S ribosomal RNA [K01981]
* 141313521: 5S ribosomal RNA [K01981]
* 141313522: 5S ribosomal RNA [K01981]
* 141313523: 5S ribosomal RNA [K01981]
* 141313524: 5S ribosomal RNA [K01981]
* 141313525: 5S ribosomal RNA [K01981]
* 141313526: 5S ribosomal RNA [K01981]
* 141313527: 5S ribosomal RNA [K01981]
* 141313528: 5S ribosomal RNA [K01981]
* 141313529: 5S ribosomal RNA [K01981]
* 141313530: 5S ribosomal RNA [K01981]
* 141313531: 5S ribosomal RNA [K01981]
* 141313533: 5S ribosomal RNA [K01981]
* 141313534: 5S ribosomal RNA [K01981]
* 141313535: 5S ribosomal RNA [K01981]
* 141313536: 5S ribosomal RNA [K01981]
* 141313537: 5S ribosomal RNA [K01981]
* 141313538: 5S ribosomal RNA [K01981]
* 141313539: 5S ribosomal RNA [K01981]
* 141313540: 5S ribosomal RNA [K01981]
* 141313541: 5S ribosomal RNA [K01981]
* 141313542: 5S ribosomal RNA [K01981]
* 141313543: 5S ribosomal RNA [K01981]
* 141313544: 5S ribosomal RNA [K01981]
* 141313545: 5S ribosomal RNA [K01981]
* 141313546: 5S ribosomal RNA [K01981]
* 141313547: 5S ribosomal RNA [K01981]
* 141313548: 5S ribosomal RNA [K01981]
* 141313549: 5S ribosomal RNA [K01981]
* 141313550: 5S ribosomal RNA [K01981]
* 141313551: 5S ribosomal RNA [K01981]
* 141313552: 5S ribosomal RNA [K01981]
* 141313553: 5S ribosomal RNA [K01981]
* 141313554: 5S ribosomal RNA [K01981]
* 141313555: 5S ribosomal RNA [K01981]
* 141313556: 5S ribosomal RNA [K01981]
* 141313557: 5S ribosomal RNA [K01981]
* 141313558: 5S ribosomal RNA [K01981]
* 141313559: 5S ribosomal RNA [K01981]
* 141313560: 5S ribosomal RNA [K01981]
* 141313561: 5S ribosomal RNA [K01981]
* 141313562: 5S ribosomal RNA [K01981]
* 141313563: 5S ribosomal RNA [K01981]
* 141313564: 5S ribosomal RNA [K01981]
* 141313565: 5S ribosomal RNA [K01981]
* 141313566: 5S ribosomal RNA [K01981]
* 141313567: 5S ribosomal RNA [K01981]
* 141313568: 5S ribosomal RNA [K01981]
* 141313569: 5S ribosomal RNA [K01981]
* 141313570: 5S ribosomal RNA [K01981]
* 141313571: 5S ribosomal RNA [K01981]
* 141313572: 5S ribosomal RNA [K01981]
* 141313573: 5S ribosomal RNA [K01981]
* 141313574: 5S ribosomal RNA [K01981]
* 141313575: 5S ribosomal RNA [K01981]
* 141313576: 5S ribosomal RNA [K01981]
* 141313577: 5S ribosomal RNA [K01981]
* 141313578: 5S ribosomal RNA [K01981]
* 141313579: 5S ribosomal RNA [K01981]
* 141313580: 5S ribosomal RNA [K01981]
* 141313581: 5S ribosomal RNA [K01981]
* 141313582: 5S ribosomal RNA [K01981]
* 141313583: 5S ribosomal RNA [K01981]
* 141313584: 5S ribosomal RNA [K01981]
* 141313585: 5S ribosomal RNA [K01981]
* 141313586: 5S ribosomal RNA [K01981]
* 141313587: 5S ribosomal RNA [K01981]
* 141313588: 5S ribosomal RNA [K01981]
* 141313589: 5S ribosomal RNA [K01981]
* 141313590: 5S ribosomal RNA [K01981]
* 141313591: 5S ribosomal RNA [K01981]
* 141313592: 5S ribosomal RNA [K01981]
* 141313593: 5S ribosomal RNA [K01981]
* 141313594: 5S ribosomal RNA [K01981]
* 141313595: 5S ribosomal RNA [K01981]
* 141313596: 5S ribosomal RNA [K01981]
* 141313597: 5S ribosomal RNA [K01981]
* 141313598: 5S ribosomal RNA [K01981]
* 141313599: 5S ribosomal RNA [K01981]
* 141313600: 5S ribosomal RNA [K01981]
* 141313601: 5S ribosomal RNA [K01981]
* 141313602: 5S ribosomal RNA [K01981]
* 141313603: 5S ribosomal RNA [K01981]
* 141313604: 5S ribosomal RNA [K01981]
* 141313605: 5S ribosomal RNA [K01981]
* 141313606: 5S ribosomal RNA [K01981]
* 141313607: 5S ribosomal RNA [K01981]
* 141313608: 5S ribosomal RNA [K01981]
* 141313609: 5S ribosomal RNA [K01981]
* 141313610: 5S ribosomal RNA [K01981]
* 141313611: 5S ribosomal RNA [K01981]
* 141313612: 5S ribosomal RNA [K01981]
* 141313614: 5S ribosomal RNA [K01981]
* 141313616: 5S ribosomal RNA [K01981]
* 141313618: 5S ribosomal RNA [K01981]
* 141313619: 5S ribosomal RNA [K01981]
* 141313620: 5S ribosomal RNA [K01981]
* 141313621: 5S ribosomal RNA [K01981]
* 141313622: 5S ribosomal RNA [K01981]
* 141313623: 5S ribosomal RNA [K01981]
* 141313624: 5S ribosomal RNA [K01981]
* 141313625: 5S ribosomal RNA [K01981]
* 141313626: 5S ribosomal RNA [K01981]
* 141313627: 5S ribosomal RNA [K01981]
* 141313628: 5S ribosomal RNA [K01981]
* 141313630: 5S ribosomal RNA [K01981]
* 141313631: 5S ribosomal RNA [K01981]
* 141313632: 5S ribosomal RNA [K01981]
* 141313633: 5S ribosomal RNA [K01981]
* 141313634: 5S ribosomal RNA [K01981]
* 141313635: 5S ribosomal RNA [K01981]
* 141313636: 5S ribosomal RNA [K01981]
* 141313637: 5S ribosomal RNA [K01981]
* 141313638: 5S ribosomal RNA [K01981]
* 141313639: 5S ribosomal RNA [K01981]
* 141313640: 5S ribosomal RNA [K01981]
* 141313642: 5S ribosomal RNA [K01981]
* 141313643: 5S ribosomal RNA [K01981]
* 141313644: 5S ribosomal RNA [K01981]
* 141313645: 5S ribosomal RNA [K01981]
* 141313646: 5S ribosomal RNA [K01981]
* 141313647: 5S ribosomal RNA [K01981]
* 141313648: 5S ribosomal RNA [K01981]
* 141313649: 5S ribosomal RNA [K01981]
* 141313650: 5S ribosomal RNA [K01981]
* 141313651: 5S ribosomal RNA [K01981]
* 141313652: 5S ribosomal RNA [K01981]
* 141313654: 5S ribosomal RNA [K01981]
* 141313655: 5S ribosomal RNA [K01981]
* 141313656: 5S ribosomal RNA [K01981]
* 141313657: 5S ribosomal RNA [K01981]
* 141313658: 5S ribosomal RNA [K01981]
* 141313659: 5S ribosomal RNA [K01981]
* 141313660: 5S ribosomal RNA [K01981]
* 141313661: 5S ribosomal RNA [K01981]
* 141313662: 5S ribosomal RNA [K01981]
* 141313663: 5S ribosomal RNA [K01981]
* 141313664: 5S ribosomal RNA [K01981]
* 141313665: 5S ribosomal RNA [K01981]
* 141313667: 5S ribosomal RNA [K01981]
* 141313668: 5S ribosomal RNA [K01981]
* 141313669: 5S ribosomal RNA [K01981]
* 141313670: 5S ribosomal RNA [K01981]
* 141313671: 5S ribosomal RNA [K01981]
* 141313672: 5S ribosomal RNA [K01981]
* 141313673: 5S ribosomal RNA [K01981]
* 141313674: 5S ribosomal RNA [K01981]
* 141313675: 5S ribosomal RNA [K01981]
* 141313676: 5S ribosomal RNA [K01981]
* 141313677: 5S ribosomal RNA [K01981]
* 141313679: 5S ribosomal RNA [K01981]
* 141313680: 5S ribosomal RNA [K01981]
* 141313681: 5S ribosomal RNA [K01981]
* 141313682: 5S ribosomal RNA [K01981]
* 141313683: 5S ribosomal RNA [K01981]
* 141313684: 5S ribosomal RNA [K01981]
* 141313685: 5S ribosomal RNA [K01981]
* 141313686: 5S ribosomal RNA [K01981]
* 141313687: 5S ribosomal RNA [K01981]
* 141313688: 5S ribosomal RNA [K01981]
* 141313689: 5S ribosomal RNA [K01981]
* 141313691: 5S ribosomal RNA [K01981]
* 141313692: 5S ribosomal RNA [K01981]
* 141313693: 5S ribosomal RNA [K01981]
* 141313694: 5S ribosomal RNA [K01981]
* 141313695: 5S ribosomal RNA [K01981]
* 141313696: 5S ribosomal RNA [K01981]
* 141313697: 5S ribosomal RNA [K01981]
* 141313699: 5S ribosomal RNA [K01981]
* 141313700: 5S ribosomal RNA [K01981]
* 141313701: 5S ribosomal RNA [K01981]
* 141313702: 5S ribosomal RNA [K01981]
* 141313704: 5S ribosomal RNA [K01981]
* 141313705: 5S ribosomal RNA [K01981]
* 141313706: 5S ribosomal RNA [K01981]
* 141313707: 5S ribosomal RNA [K01981]
* 141313708: 5S ribosomal RNA [K01981]
* 141313709: 5S ribosomal RNA [K01981]
* 141313710: 5S ribosomal RNA [K01981]
* 141313711: 5S ribosomal RNA [K01981]
* 141313712: 5S ribosomal RNA [K01981]
* 141313713: 5S ribosomal RNA [K01981]
* 141313714: 5S ribosomal RNA [K01981]
* 141313715: 5S ribosomal RNA [K01981]
* 141313716: 5S ribosomal RNA [K01981]
* 141313717: 5S ribosomal RNA [K01981]
* 141313718: 5S ribosomal RNA [K01981]
* 141313719: 5S ribosomal RNA [K01981]
* 141313720: 5S ribosomal RNA [K01981]
* 141313721: 5S ribosomal RNA [K01981]
* 141313722: 5S ribosomal RNA [K01981]
* 141313723: 5S ribosomal RNA [K01981]
* 141313726: 5S ribosomal RNA [K01981]
* 141313727: 5S ribosomal RNA [K01981]
* 141313728: 5S ribosomal RNA [K01981]
* 141313729: 5S ribosomal RNA [K01981]
* 141313730: 5S ribosomal RNA [K01981]
* 141313731: 5S ribosomal RNA [K01981]
* 141313732: 5S ribosomal RNA [K01981]
* 141313733: 5S ribosomal RNA [K01981]
* 141313734: 5S ribosomal RNA [K01981]
* 141313735: 5S ribosomal RNA [K01981]
* 141313736: 5S ribosomal RNA [K01981]
* 141313737: 5S ribosomal RNA [K01981]
* 141313738: 5S ribosomal RNA [K01981]
* 141313739: 5S ribosomal RNA [K01981]
* 141313740: 5S ribosomal RNA [K01981]
* 141313741: 5S ribosomal RNA [K01981]
* 141313742: 5S ribosomal RNA [K01981]
* 141313743: 5S ribosomal RNA [K01981]
* 141313744: 5S ribosomal RNA [K01981]
* 141313745: 5S ribosomal RNA [K01981]
* 141313746: 5S ribosomal RNA [K01981]
* 141313747: 5S ribosomal RNA [K01981]
* 141313748: 5S ribosomal RNA [K01981]
* 141313749: 5S ribosomal RNA [K01981]
* 141313750: 5S ribosomal RNA [K01981]
* 141313751: 5S ribosomal RNA [K01981]
* 141313752: 5S ribosomal RNA [K01981]
* 141313753: 5S ribosomal RNA [K01981]
* 141313754: 5S ribosomal RNA [K01981]
* 141313755: 5S ribosomal RNA [K01981]
* 141313756: 5S ribosomal RNA [K01981]
* 141313757: 5S ribosomal RNA [K01981]
* 141313758: 5S ribosomal RNA [K01981]
* 141313759: 5S ribosomal RNA [K01981]
* 141313760: 5S ribosomal RNA [K01981]
* 141313761: 5S ribosomal RNA [K01981]
* 141313762: 5S ribosomal RNA [K01981]
* 141313763: 5S ribosomal RNA [K01981]
* 141313764: 5S ribosomal RNA [K01981]
* 141313765: 5S ribosomal RNA [K01981]
* 141313766: 5S ribosomal RNA [K01981]
* 141313767: 5S ribosomal RNA [K01981]
* 141313768: 5S ribosomal RNA [K01981]
* 141313769: 5S ribosomal RNA [K01981]
* 141313770: 5S ribosomal RNA [K01981]
* 141313771: 5S ribosomal RNA [K01981]
* 141313772: 5S ribosomal RNA [K01981]
* 141313773: 5S ribosomal RNA [K01981]
* 141313774: 5S ribosomal RNA [K01981]
* 141313775: 5S ribosomal RNA [K01981]
* 141313776: 5S ribosomal RNA [K01981]
* 141313777: 5S ribosomal RNA [K01981]
* 141313778: 5S ribosomal RNA [K01981]
* 141313779: 5S ribosomal RNA [K01981]
* 141313780: 5S ribosomal RNA [K01981]
* 141313781: 5S ribosomal RNA [K01981]
* 141313782: 5S ribosomal RNA [K01981]
* 141313783: 5S ribosomal RNA [K01981]
* 141313784: 5S ribosomal RNA [K01981]
* 141313785: 5S ribosomal RNA [K01981]
* 141313786: 5S ribosomal RNA [K01981]
* 141313787: 5S ribosomal RNA [K01981]
* 141313788: 5S ribosomal RNA [K01981]
* 141313789: 5S ribosomal RNA [K01981]
* 141313790: 5S ribosomal RNA [K01981]
* 141313791: 5S ribosomal RNA [K01981]
* 141313792: 5S ribosomal RNA [K01981]
* 141313793: 5S ribosomal RNA [K01981]
* 141313794: 5S ribosomal RNA [K01981]
* 141313795: 5S ribosomal RNA [K01981]
* 141313796: 5S ribosomal RNA [K01981]
* 141313797: 5S ribosomal RNA [K01981]
* 141313798: 5S ribosomal RNA [K01981]
* 141313800: 5S ribosomal RNA [K01981]
* 141313801: 5S ribosomal RNA [K01981]
* 141313802: 5S ribosomal RNA [K01981]
* 141313803: 5S ribosomal RNA [K01981]
* 141313804: 5S ribosomal RNA [K01981]
* 141313805: 5S ribosomal RNA [K01981]
* 141313806: 5S ribosomal RNA [K01981]
* 141313807: 5S ribosomal RNA [K01981]
* 141313808: 5S ribosomal RNA [K01981]
* 141313810: 5S ribosomal RNA [K01981]
* 141313811: 5S ribosomal RNA [K01981]
* 141313812: 5S ribosomal RNA [K01981]
* 141313813: 5S ribosomal RNA [K01981]
* 141313814: 5S ribosomal RNA [K01981]
* 141313815: 5S ribosomal RNA [K01981]
* 141313816: 5S ribosomal RNA [K01981]
* 141313817: 5S ribosomal RNA [K01981]
* 141313818: 5S ribosomal RNA [K01981]
* 141313819: 5S ribosomal RNA [K01981]
* 141313820: 5S ribosomal RNA [K01981]
* 141313821: 5S ribosomal RNA [K01981]
* 141313822: 5S ribosomal RNA [K01981]
* 141313823: 5S ribosomal RNA [K01981]
* 141313824: 5S ribosomal RNA [K01981]
* 141313825: 5S ribosomal RNA [K01981]
* 141313826: 5S ribosomal RNA [K01981]
* 141313827: 5S ribosomal RNA [K01981]
* 141313828: 5S ribosomal RNA [K01981]
* 141313829: 5S ribosomal RNA [K01981]
* 141313830: 5S ribosomal RNA [K01981]
* 141313831: 5S ribosomal RNA [K01981]
* 141313832: 5S ribosomal RNA [K01981]
* 141313833: 5S ribosomal RNA [K01981]
* 141313834: 5S ribosomal RNA [K01981]
* 141313835: 5S ribosomal RNA [K01981]
* 141313837: 5S ribosomal RNA [K01981]
* 141313838: 5S ribosomal RNA [K01981]
* 141313839: 5S ribosomal RNA [K01981]
* 141313840: 5S ribosomal RNA [K01981]
* 141313841: 5S ribosomal RNA [K01981]
* 141313842: 5S ribosomal RNA [K01981]
* 141313843: 5S ribosomal RNA [K01981]
* 141313844: 5S ribosomal RNA [K01981]
* 141313845: 5S ribosomal RNA [K01981]
* 141313846: 5S ribosomal RNA [K01981]
* 141313847: 5S ribosomal RNA [K01981]
* 141313848: 5S ribosomal RNA [K01981]
* 141313849: 5S ribosomal RNA [K01981]
* 141313850: 5S ribosomal RNA [K01981]
* 141313851: 5S ribosomal RNA [K01981]
* 141313852: 5S ribosomal RNA [K01981]
* 141313853: 5S ribosomal RNA [K01981]
* 141313854: 5S ribosomal RNA [K01981]
* 141313856: 5S ribosomal RNA [K01981]
* 141313857: 5S ribosomal RNA [K01981]
* 141313860: 5S ribosomal RNA [K01981]
* 141313861: 5S ribosomal RNA [K01981]
* 141313862: 5S ribosomal RNA [K01981]
* 141313863: 5S ribosomal RNA [K01981]
* 141313864: 5S ribosomal RNA [K01981]
* 141313865: 5S ribosomal RNA [K01981]
* 141313866: 5S ribosomal RNA [K01981]
* 141313867: 5S ribosomal RNA [K01981]
* 141313868: 5S ribosomal RNA [K01981]
* 141313869: 5S ribosomal RNA [K01981]
* 141313870: 5S ribosomal RNA [K01981]
* 141313872: 5S ribosomal RNA [K01981]
* 141313873: 5S ribosomal RNA [K01981]
* 141313874: 5S ribosomal RNA [K01981]
* 141313875: 5S ribosomal RNA [K01981]
* 141313876: 5S ribosomal RNA [K01981]
* 141313877: 5S ribosomal RNA [K01981]
* 141313878: 5S ribosomal RNA [K01981]
* 141313879: 5S ribosomal RNA [K01981]
* 141313880: 5S ribosomal RNA [K01981]
* 141313881: 5S ribosomal RNA [K01981]
* 141313882: 5S ribosomal RNA [K01981]
* 141313883: 5S ribosomal RNA [K01981]
* 141313884: 5S ribosomal RNA [K01981]
* 141313885: 5S ribosomal RNA [K01981]
* 141313886: 5S ribosomal RNA [K01981]
* 141313887: 5S ribosomal RNA [K01981]
* 141313888: 5S ribosomal RNA [K01981]
* 141313889: 5S ribosomal RNA [K01981]
* 141313890: 5S ribosomal RNA [K01981]
* 141313891: 5S ribosomal RNA [K01981]
* 141313892: 5S ribosomal RNA [K01981]
* 141313893: 5S ribosomal RNA [K01981]
* 141313894: 5S ribosomal RNA [K01981]
* 141313895: 5S ribosomal RNA [K01981]
* 141313896: 5S ribosomal RNA [K01981]
* 141313897: 5S ribosomal RNA [K01981]
* 141313898: 5S ribosomal RNA [K01981]
* 141313899: 5S ribosomal RNA [K01981]
* 141313900: 5S ribosomal RNA [K01981]
* 141313901: 5S ribosomal RNA [K01981]
* 141313902: 5S ribosomal RNA [K01981]
* 141313903: 5S ribosomal RNA [K01981]
* 141313904: 5S ribosomal RNA [K01981]
* 141313905: 5S ribosomal RNA [K01981]
* 141313906: 5S ribosomal RNA [K01981]
* 141313907: 5S ribosomal RNA [K01981]
* 141313909: 5S ribosomal RNA [K01981]
* 141313910: 5S ribosomal RNA [K01981]
* 141313911: 5S ribosomal RNA [K01981]
* 141313912: 5S ribosomal RNA [K01981]
* 141313913: 5S ribosomal RNA [K01981]
* 141313915: 5S ribosomal RNA [K01981]
* 141313921: 5S ribosomal RNA [K01981]
* 141313922: 5S ribosomal RNA [K01981]
* 141313923: 5S ribosomal RNA [K01981]
* 141313930: 5S ribosomal RNA [K01981]
* 141313932: 5S ribosomal RNA [K01981]
* 141313942: 5S ribosomal RNA [K01981]
* 141313943: 5S ribosomal RNA [K01981]
* 141313954: 5S ribosomal RNA [K01981]
* 141313955: 5S ribosomal RNA [K01981]
* 141313961: 5S ribosomal RNA [K01981]
* 141313965: 5S ribosomal RNA [K01981]
* 141313968: 5S ribosomal RNA [K01981]
* 141313976: 5S ribosomal RNA [K01981]
* 141313980: 5S ribosomal RNA [K01981]
* 141313987: 5S ribosomal RNA [K01981]
* 141313992: 5S ribosomal RNA [K01981]
* 141313998: 5S ribosomal RNA [K01981]
* 141314004: 5S ribosomal RNA [K01981]
* 141314009: 5S ribosomal RNA [K01981]
* 141314016: 5S ribosomal RNA [K01981]
* 141314020: 5S ribosomal RNA [K01981]
* 141314031: 5S ribosomal RNA [K01981]
* 141314042: 5S ribosomal RNA [K01981]
* 141314053: 5S ribosomal RNA [K01981]
* 141314075: 5S ribosomal RNA [K01981]
* 141314109: 5S ribosomal RNA [K01981]
* 141314120: 5S ribosomal RNA [K01981]
* 141314131: 5S ribosomal RNA [K01981]
* 141314142: 5S ribosomal RNA [K01981]
* 141314153: 5S ribosomal RNA [K01981]
* 141314164: 5S ribosomal RNA [K01981]
* 141314175: 5S ribosomal RNA [K01981]
* 141314186: 5S ribosomal RNA [K01981]
* 141314197: 5S ribosomal RNA [K01981]
* 141314208: 5S ribosomal RNA [K01981]
* 141314219: 5S ribosomal RNA [K01981]
* 141314230: 5S ribosomal RNA [K01981]
* 141314241: 5S ribosomal RNA [K01981]
* 141314252: 5S ribosomal RNA [K01981]
* 141314263: 5S ribosomal RNA [K01981]
* 141314274: 5S ribosomal RNA [K01981]
* 141314285: 5S ribosomal RNA [K01981]
* 141314296: 5S ribosomal RNA [K01981]
* 141314307: 5S ribosomal RNA [K01981]
* 141314318: 5S ribosomal RNA [K01981]
* 141314329: 5S ribosomal RNA [K01981]
* 141314340: 5S ribosomal RNA [K01981]
* 141314351: 5S ribosomal RNA [K01981]
* 141314362: 5S ribosomal RNA [K01981]
* 141314373: 5S ribosomal RNA [K01981]
* 141314384: 5S ribosomal RNA [K01981]
* 141314395: 5S ribosomal RNA [K01981]
* 141314406: 5S ribosomal RNA [K01981]
* 141314418: 5S ribosomal RNA [K01981]
* 141314429: 5S ribosomal RNA [K01981]
* 141314440: 5S ribosomal RNA [K01981]
* 141314451: 5S ribosomal RNA [K01981]
* 141314462: 5S ribosomal RNA [K01981]
* 141314473: 5S ribosomal RNA [K01981]
* 141314484: 5S ribosomal RNA [K01981]
* 141314495: 5S ribosomal RNA [K01981]
* 141314506: 5S ribosomal RNA [K01981]
* 141314517: 5S ribosomal RNA [K01981]
* 141314528: 5S ribosomal RNA [K01981]
* 141314539: 5S ribosomal RNA [K01981]
* 141314550: 5S ribosomal RNA [K01981]
* 141314561: 5S ribosomal RNA [K01981]
* 141314569: 5S ribosomal RNA [K01981]
* 141314577: 5S ribosomal RNA [K01981]
* 141314586: 5S ribosomal RNA [K01981]
* 141314597: 5S ribosomal RNA [K01981]
* 141314603: 5S ribosomal RNA [K01981]
* 141314604: 5S ribosomal RNA [K01981]
* 141314605: 5S ribosomal RNA [K01981]
* 141314606: 5S ribosomal RNA [K01981]
* 141314607: 5S ribosomal RNA [K01981]
* 141314608: 5S ribosomal RNA [K01981]
* 141314609: 5S ribosomal RNA [K01981]
* 141314610: 5S ribosomal RNA [K01981]
* 141314611: 5S ribosomal RNA [K01981]
* 141314612: 5S ribosomal RNA [K01981]
* 141314613: 5S ribosomal RNA [K01981]
* 141314614: 5S ribosomal RNA [K01981]
* 141314615: 5S ribosomal RNA [K01981]
* 141314616: 5S ribosomal RNA [K01981]
* 141314617: 5S ribosomal RNA [K01981]
* 141314618: 5S ribosomal RNA [K01981]
* 141314619: 5S ribosomal RNA [K01981]
* 141314620: 5S ribosomal RNA [K01981]
* 141314621: 5S ribosomal RNA [K01981]
* 141314622: 5S ribosomal RNA [K01981]
* 141314623: 5S ribosomal RNA [K01981]
* 141314624: 5S ribosomal RNA [K01981]
* 141314625: 5S ribosomal RNA [K01981]
* 141314626: 5S ribosomal RNA [K01981]
* 141314627: 5S ribosomal RNA [K01981]
* 141314628: 5S ribosomal RNA [K01981]
* 141314629: 5S ribosomal RNA [K01981]
* 141314630: 5S ribosomal RNA [K01981]
* 141314631: 5S ribosomal RNA [K01981]
* 141314632: 5S ribosomal RNA [K01981]
* 141314633: 5S ribosomal RNA [K01981]
* 141314634: 5S ribosomal RNA [K01981]
* 141314635: 5S ribosomal RNA [K01981]
* 141314636: 5S ribosomal RNA [K01981]
* 141314637: 5S ribosomal RNA [K01981]
* 141314638: 5S ribosomal RNA [K01981]
* 141314639: 5S ribosomal RNA [K01981]
* 141314641: 5S ribosomal RNA [K01981]
* 141314642: 5S ribosomal RNA [K01981]
* 141314643: 5S ribosomal RNA [K01981]
* 141314644: 5S ribosomal RNA [K01981]
* 141314645: 5S ribosomal RNA [K01981]
* 141314646: 5S ribosomal RNA [K01981]
* 141314647: 5S ribosomal RNA [K01981]
* 141314648: 5S ribosomal RNA [K01981]
* 141314649: 5S ribosomal RNA [K01981]
* 141314650: 5S ribosomal RNA [K01981]
* 141314651: 5S ribosomal RNA [K01981]
* 141314652: 5S ribosomal RNA [K01981]
* 141314653: 5S ribosomal RNA [K01981]
* 141314654: 5S ribosomal RNA [K01981]
* 141314655: 5S ribosomal RNA [K01981]
* 141314656: 5S ribosomal RNA [K01981]
* 141314657: 5S ribosomal RNA [K01981]
* 141314658: 5S ribosomal RNA [K01981]
* 141314659: 5S ribosomal RNA [K01981]
* 141314660: 5S ribosomal RNA [K01981]
* 141314661: 5S ribosomal RNA [K01981]
* 141314662: 5S ribosomal RNA [K01981]
* 141314663: 5S ribosomal RNA [K01981]
* 141314664: 5S ribosomal RNA [K01981]
* 141314665: 5S ribosomal RNA [K01981]
* 141314666: 5S ribosomal RNA [K01981]
* 141314667: 5S ribosomal RNA [K01981]
* 141314668: 5S ribosomal RNA [K01981]
* 141314669: 5S ribosomal RNA [K01981]
* 141314670: 5S ribosomal RNA [K01981]
* 141314671: 5S ribosomal RNA [K01981]
* 141314673: 5S ribosomal RNA [K01981]
* 141314674: 5S ribosomal RNA [K01981]
* 141314675: 5S ribosomal RNA [K01981]
* 141314676: 5S ribosomal RNA [K01981]
* 141314677: 5S ribosomal RNA [K01981]
* 141314678: 5S ribosomal RNA [K01981]
* 141314679: 5S ribosomal RNA [K01981]
* 141314680: 5S ribosomal RNA [K01981]
* 141314681: 5S ribosomal RNA [K01981]
* 141314682: 5S ribosomal RNA [K01981]
* 141314683: 5S ribosomal RNA [K01981]
* 141314684: 5S ribosomal RNA [K01981]
* 141314685: 5S ribosomal RNA [K01981]
* 141314686: 5S ribosomal RNA [K01981]
* 141314687: 5S ribosomal RNA [K01981]
* 141314688: 5S ribosomal RNA [K01981]
* 141314689: 5S ribosomal RNA [K01981]
* 141314690: 5S ribosomal RNA [K01981]
* 141314691: 5S ribosomal RNA [K01981]
* 141314692: 5S ribosomal RNA [K01981]
* 141314693: 5S ribosomal RNA [K01981]
* 141314694: 5S ribosomal RNA [K01981]
* 141314696: 5S ribosomal RNA [K01981]
* 141314697: 5S ribosomal RNA [K01981]
* 141314698: 5S ribosomal RNA [K01981]
* 141314699: 5S ribosomal RNA [K01981]
* 141314700: 5S ribosomal RNA [K01981]
* 141314701: 5S ribosomal RNA [K01981]
* 141314702: 5S ribosomal RNA [K01981]
* 141314703: 5S ribosomal RNA [K01981]
* 141314704: 5S ribosomal RNA [K01981]
* 141314705: 5S ribosomal RNA [K01981]
* 141314706: 5S ribosomal RNA [K01981]
* 141314707: 5S ribosomal RNA [K01981]
* 141314708: 5S ribosomal RNA [K01981]
* 141314709: 5S ribosomal RNA [K01981]
* 141314710: 5S ribosomal RNA [K01981]
* 141314711: 5S ribosomal RNA [K01981]
* 141314712: 5S ribosomal RNA [K01981]
* 141314713: 5S ribosomal RNA [K01981]
* 141314714: 5S ribosomal RNA [K01981]
* 141314715: 5S ribosomal RNA [K01981]
* 141314716: 5S ribosomal RNA [K01981]
* 141314717: 5S ribosomal RNA [K01981]
* 141314718: 5S ribosomal RNA [K01981]
* 141314719: 5S ribosomal RNA [K01981]
* 141314720: 5S ribosomal RNA [K01981]
* 141314722: 5S ribosomal RNA [K01981]
* 141314723: 5S ribosomal RNA [K01981]
* 141314724: 5S ribosomal RNA [K01981]
* 141314725: 5S ribosomal RNA [K01981]
* 141314726: 5S ribosomal RNA [K01981]
* 141314727: 5S ribosomal RNA [K01981]
* 141314728: 5S ribosomal RNA [K01981]
* 141314729: 5S ribosomal RNA [K01981]
* 141314730: 5S ribosomal RNA [K01981]
* 141314731: 5S ribosomal RNA [K01981]
* 141314732: 5S ribosomal RNA [K01981]
* 141314733: 5S ribosomal RNA [K01981]
* 141314734: 5S ribosomal RNA [K01981]
* 141314735: 5S ribosomal RNA [K01981]
* 141314736: 5S ribosomal RNA [K01981]
* 141314737: 5S ribosomal RNA [K01981]
* 141314738: 5S ribosomal RNA [K01981]
* 141314740: 5S ribosomal RNA [K01981]
* 141314741: 5S ribosomal RNA [K01981]
* 141314742: 5S ribosomal RNA [K01981]
* 141314743: 5S ribosomal RNA [K01981]
* 141314744: 5S ribosomal RNA [K01981]
* 141314745: 5S ribosomal RNA [K01981]
* 141314746: 5S ribosomal RNA [K01981]
* 141314747: 5S ribosomal RNA [K01981]
* 141314748: 5S ribosomal RNA [K01981]
* 141314749: 5S ribosomal RNA [K01981]
* 141314750: 5S ribosomal RNA [K01981]
* 141314751: 5S ribosomal RNA [K01981]
* 141314752: 5S ribosomal RNA [K01981]
* 141314753: 5S ribosomal RNA [K01981]
* 141314754: 5S ribosomal RNA [K01981]
* 141314755: 5S ribosomal RNA [K01981]
* 141314756: 5S ribosomal RNA [K01981]
* 141314757: 5S ribosomal RNA [K01981]
* 141314758: 5S ribosomal RNA [K01981]
* 141314759: 5S ribosomal RNA [K01981]
* 141314760: 5S ribosomal RNA [K01981]
* 141314761: 5S ribosomal RNA [K01981]
* 141314762: 5S ribosomal RNA [K01981]
* 141314763: 5S ribosomal RNA [K01981]
* 141314764: 5S ribosomal RNA [K01981]
* 141314765: 5S ribosomal RNA [K01981]
* 141314766: 5S ribosomal RNA [K01981]
* 141314767: 5S ribosomal RNA [K01981]
* 141314768: 5S ribosomal RNA [K01981]
* 141314769: 5S ribosomal RNA [K01981]
* 141314770: 5S ribosomal RNA [K01981]
* 141314771: 5S ribosomal RNA [K01981]
* 141314772: 5S ribosomal RNA [K01981]
* 141314773: 5S ribosomal RNA [K01981]
* 141314774: 5S ribosomal RNA [K01981]
* 141314775: 5S ribosomal RNA [K01981]
* 141314776: 5S ribosomal RNA [K01981]
* 141314777: 5S ribosomal RNA [K01981]
* 141314778: 5S ribosomal RNA [K01981]
* 141314779: 5S ribosomal RNA [K01981]
* 141314780: 5S ribosomal RNA [K01981]
* 141314781: 5S ribosomal RNA [K01981]
* 141314782: 5S ribosomal RNA [K01981]
* 141314783: 5S ribosomal RNA [K01981]
* 141314784: 5S ribosomal RNA [K01981]
* 141314785: 5S ribosomal RNA [K01981]
* 141314786: 5S ribosomal RNA [K01981]
* 141314787: 5S ribosomal RNA [K01981]
* 141314788: 5S ribosomal RNA [K01981]
* 141314789: 5S ribosomal RNA [K01981]
* 141314790: 5S ribosomal RNA [K01981]
* 141314791: 5S ribosomal RNA [K01981]
* 141314792: 5S ribosomal RNA [K01981]
* 141314793: 5S ribosomal RNA [K01981]
* 141314794: 5S ribosomal RNA [K01981]
* 141314795: 5S ribosomal RNA [K01981]
* 141314796: 5S ribosomal RNA [K01981]
* 141314797: 5S ribosomal RNA [K01981]
* 141314798: 5S ribosomal RNA [K01981]
* 141314799: 5S ribosomal RNA [K01981]
* 141314800: 5S ribosomal RNA [K01981]
* 141314801: 5S ribosomal RNA [K01981]
* 141314802: 5S ribosomal RNA [K01981]
* 141314803: 5S ribosomal RNA [K01981]
* 141314804: 5S ribosomal RNA [K01981]
* 141314805: 5S ribosomal RNA [K01981]
* 141314806: 5S ribosomal RNA [K01981]
* 141314807: 5S ribosomal RNA [K01981]
* 141314808: 5S ribosomal RNA [K01981]
* 141314809: 5S ribosomal RNA [K01981]
* 141314810: 5S ribosomal RNA [K01981]
* 141314811: 5S ribosomal RNA [K01981]
* 141314812: 5S ribosomal RNA [K01981]
* 141314813: 5S ribosomal RNA [K01981]
* 141314814: 5S ribosomal RNA [K01981]
* 141314815: 5S ribosomal RNA [K01981]
* 141314816: 5S ribosomal RNA [K01981]
* 141314817: 5S ribosomal RNA [K01981]
* 141314818: 5S ribosomal RNA [K01981]
* 141314819: 5S ribosomal RNA [K01981]
* 141314820: 5S ribosomal RNA [K01981]
* 141314821: 5S ribosomal RNA [K01981]
* 141314822: 5S ribosomal RNA [K01981]
* 141314823: 5S ribosomal RNA [K01981]
* 141314824: 5S ribosomal RNA [K01981]
* 141314825: 5S ribosomal RNA [K01981]
* 141314826: 5S ribosomal RNA [K01981]
* 141314827: 5S ribosomal RNA [K01981]
* 141314828: 5S ribosomal RNA [K01981]
* 141314829: 5S ribosomal RNA [K01981]
* 141314830: 5S ribosomal RNA [K01981]
* 141314831: 5S ribosomal RNA [K01981]
* 141314832: 5S ribosomal RNA [K01981]
* 141314833: 5S ribosomal RNA [K01981]
* 141314834: 5S ribosomal RNA [K01981]
* 141314835: 5S ribosomal RNA [K01981]
* 141314836: 5S ribosomal RNA [K01981]
* 141314837: 5S ribosomal RNA [K01981]
* 141314838: 5S ribosomal RNA [K01981]
* 141314839: 5S ribosomal RNA [K01981]
* 141314840: 5S ribosomal RNA [K01981]
* 141314841: 5S ribosomal RNA [K01981]
* 141314842: 5S ribosomal RNA [K01981]
* 141314843: 5S ribosomal RNA [K01981]
* 141314844: 5S ribosomal RNA [K01981]
* 141314845: 5S ribosomal RNA [K01981]
* 141314846: 5S ribosomal RNA [K01981]
* 141314847: 5S ribosomal RNA [K01981]
* 141314848: 5S ribosomal RNA [K01981]
* 141314849: 5S ribosomal RNA [K01981]
* 141314850: 5S ribosomal RNA [K01981]
* 141314851: 5S ribosomal RNA [K01981]
* 141314852: 5S ribosomal RNA [K01981]
* 141314853: 5S ribosomal RNA [K01981]
* 141314854: 5S ribosomal RNA [K01981]
* 141314855: 5S ribosomal RNA [K01981]
* 141314856: 5S ribosomal RNA [K01981]
* 141314857: 5S ribosomal RNA [K01981]
* 141314858: 5S ribosomal RNA [K01981]
* 141314859: 5S ribosomal RNA [K01981]
* 141314860: 5S ribosomal RNA [K01981]
* 141314861: 5S ribosomal RNA [K01981]
* 141314862: 5S ribosomal RNA [K01981]
* 141314863: 5S ribosomal RNA [K01981]
* 141314864: 5S ribosomal RNA [K01981]
* 141314865: 5S ribosomal RNA [K01981]
* 141314866: 5S ribosomal RNA [K01981]
* 141314867: 5S ribosomal RNA [K01981]
* 141314868: 5S ribosomal RNA [K01981]
* 141314869: 5S ribosomal RNA [K01981]
* 141314870: 5S ribosomal RNA [K01981]
* 141314871: 5S ribosomal RNA [K01981]

This pathway is Ribosome biogenesis in eukaryotes - Garra rufa (doctor fish).
KEGG pathway grf03008
